superpathway of rosmarinic acid biosynthesis

Organism: Solanum lycopersicum
Source: TomatoCyc table of 20230103 (computationally predicted pathway/genome database)

Identifier: PWY-5071
Pathway class: Cinnamate Biosynthesis
Sub-pathways: rosmarinic acid biosynthesis II; rosmarinic acid biosynthesis I
Linked pathways: L-tyrosine -> L-tyrosine biosynthesis II
Expected taxonomic range: Tracheophyta
Expected taxonomic range: Tracheophyta
References: PMID 12482446, 12721853, 11943155, 5484678, 15284489, 16133208, 7948897

Summary (from the reference record of this pathway):
General background: This superpathway illustrates the metabolic steps of the rosmarinic acid biosynthesis. Rosmarinic acid (RA) is an ester of caffeic acid and 3,4-dihydrophenyllactic acid and is widely spread in species of the Lamiaceae and Boraginaceae [PMID 12482446] but also occurs in lower plants such as ferns and hornworts [PMID 12721853]. Beside rosmarinic acid its 3'-O-β-glucoside (rosmarinic acid 3'-O-β-glucoside) has been identified in the hornwort Anthoceros agrestis [PMID 16133208] accumulating up to 1% of the cell dry weight. Other rosmarinic acid derivatives of biological importance are lithospermic acid, a conjugate of rosmarinic acid and caffeic acid, and lithospermic acid B a dimer of rosmarinic acid [PMID 12482446]. The biosynthesis of rosmarinic acid has been extensively studied for two reasons. Rosmarinic acid has been shown to be a useful compound with regard to medicine virtue and as food additive. In addition, RA is considered as a preformed, constitutively accumulated compound involved in the defense against microbes. The other reason was the challenge to unravel the interesting biosynthesis consisting of two parallel biosynthetic pathways that have to be regulated in a coordinated manner [PMID 11943155]. About the pathway: RA biosynthesis has been first investigated in Mentha arvense and Mentha piperita [PMID 5484678] confirming the involvement of two parallel pathways for the making of rosmarinic acid. The metabolic origin for the formation of the two crucial compounds coumaroyl-CoA and 4-hydroxyphenyllactate was identified as L-phenylalanine and L-tyrosine, respectively. The most experimental support for the RA biosynthesis has been obtained from species of the Lamiaceae family (Coleus blumei, Anchusa officinalis) elucidating the detailed enzymatic steps resulting in the formation of RA (rosmarinic acid biosynthesis I) [PMID 12482446]. Coumaroyl-CoA is one of the essential components being used for the assembly of rosmarinic acid. It is derived from L-phenylalanine in three well characterized enzymatic steps in plants catalyzed by L-phenylalanine-ammonia-lyase (PAL), cinnamic acid 4-hydroxylase (C4H) and 4-coumaric acid-CoA ligase (4CL) (compare phenylpropanoid biosynthesis, initial reactions). The other metabolic branch contributing to the biosynthesis of RA originates from L-tyrosine resulting in the formation of 4-hydroxyphenyllactate (4HPL). The two moieties of the parallel pathways are connected by rosmarinic acid synthase (RAS) catalyzing a transesterification reaction. The RAS accepted caffeoyl-CoA and 3,4-dihydroxyphenyllactic acid (DHPL) resulting in the formation of rosmarinic acid. It should be noted that only the R(+)-stereoisomer of 3,4-dihydroxyphenyllactic acid is accepted by the RAS. On the other side 4-coumaroyl-CoA and either DHPL or its monohydroxylated isomer, 4-hydroxyphenyllactic acid (pHPL) was converted to their corresponding coumaroyl-hydroxyphenyllactates. The enzymatic capability of RAS and the precedent enzyme hydroxypuruvate reductase [PMID 15284489] to accept different substrates (mono- or dihydroxylated forms of phenyllactates/phenylacetates) prompted the proposition for a potential second biosynthetic route for RA (rosmarinic acid biosynthesis II). The enzyme catalyzing the entry step into this potential pathway is tyrosine hydroxylase (EC 1.14.16.2) and has been purified from Portulaca grandiflora. The formation of L-3,4-dihydroxyphenylalanine (DOPA) can also be accomplished by the action of polyphenol oxidases (EC 1.10.3.1) (e.g. [PMID 7948897]). It is not known precisely at what stage or order in the rosmarinic acid biosynthesis the two hydroxygroups in the 3- and 3'-position of the phenolic rings of 4-coumaroyl-4'-hydroxyphenyllactate are introduced. These two last steps are catalyzed by two separate cytochrome P450 dependent monooxygenases introducing hydroxyl groups to the 3- and 3'-position of 4-coumaroyl-4'-hydroxyphenyllactate [PMID 11943155]. Whereas the 3-hydroxylation of this hydroxycinnamic acid ester has been established the 3'-hydroxylation has yet to be fully characterized.

Steps:
[rosmarinic acid biosynthesis II]
1. 5,6,7,8-tetrahydrobiopterin + L-tyrosine + dioxygen => L-dopa + 4a-hydroxy-L-erythro-5,6,7,8-tetrahydrobiopterin (EC 1.14.16.2; TYROSINE-3-MONOOXYGENASE-RXN)
   no enzyme is linked to this step in the database
2. L-dopa + 2-oxoglutarate <=> 3-(3,4-dihydroxyphenyl)pyruvate + L-glutamate (EC 2.6.1.49; 2.6.1.49-RXN)
   no enzyme is linked to this step in the database
3. 3-(3,4-dihydroxyphenyl)pyruvate + NAD(P)H + H+ => (R)-3-(3,4-dihydroxyphenyl)lactate + NAD(P)+ (EC 1.1.1.237; RXN-7632)
   enzyme: hydroxyphenyllactate dehydrogenase, encoded by Solyc03g120660.4, Solyc03g120670.3, Solyc03g120680.3, Solyc12g044250.2, Solyc12g044260.2
4. (R)-3-(3,4-dihydroxyphenyl)lactate + (E)-caffeoyl-CoA => rosmarinate + coenzyme A (EC 2.3.1.140; RXN-7633)
   no enzyme is linked to this step in the database
[rosmarinic acid biosynthesis I]
5. L-phenylalanine => trans-cinnamate + ammonium (EC 4.3.1.25, 4.3.1.24; PHENYLALANINE-AMMONIA-LYASE-RXN)
   enzyme: phenylalanine ammonia-lyase, encoded by Solyc00g500095.1, Solyc00g500353.1, Solyc03g042560.3, Solyc03g071870.1, Solyc03g078280.3, Solyc05g056170.3, Solyc09g007890.1, Solyc09g007900.5, Solyc09g007920.4, Solyc10g011920.3, Solyc10g011925.2, Solyc10g011930.1, Solyc10g086180.2
6. H+ + trans-cinnamate + dioxygen + NADPH => H2O + NADP+ + 4-coumarate (EC 1.14.13.11; TRANS-CINNAMATE-4-MONOOXYGENASE-RXN)
   enzyme: cinnamate 4-hydroxylase, encoded by Solyc05g047530.3, Solyc06g150137.1
7. 4-coumarate + coenzyme A + ATP => (E)-4-coumaroyl-CoA + AMP + diphosphate (EC 6.2.1.12; 4-COUMARATE--COA-LIGASE-RXN)
   enzyme: 4-coumarate--CoA ligase, encoded by Solyc02g081360.4, Solyc02g081370.2, Solyc03g031870.3, Solyc03g097030.3, Solyc03g117870.3, Solyc04g024480.1, Solyc06g068650.4, Solyc07g008360.2, Solyc12g042460.2
8. (R+)-3-(4-hydroxyphenyl)lactate + (E)-4-coumaroyl-CoA => 4-coumaroyl-4'-hydroxyphenyllactate + coenzyme A (EC 2.3.1.-; RXN-7626)
   no enzyme is linked to this step in the database
9. 4-coumaroyl-4'-hydroxyphenyllactate + a reduced [NADPH-hemoprotein reductase] + dioxygen => 4-coumaroyl-3',4'-dihydroxyphenyllactate + an oxidized [NADPH-hemoprotein reductase] + H2O (EC 1.14.14.-; RXN-7630)
   no enzyme is linked to this step in the database
10. 4-coumaroyl-3',4'-dihydroxyphenyllactate + a reduced [NADPH-hemoprotein reductase] + dioxygen => rosmarinate + an oxidized [NADPH-hemoprotein reductase] + H2O (EC 1.14.14.-; RXN-7631)
   no enzyme is linked to this step in the database
11. 4-coumaroyl-4'-hydroxyphenyllactate + a reduced [NADPH-hemoprotein reductase] + dioxygen => caffeoyl-4'-hydroxyphenyllactate + an oxidized [NADPH-hemoprotein reductase] + H2O (EC 1.14.14.-; RXN-7628)
   no enzyme is linked to this step in the database
   follows step 8
12. caffeoyl-4'-hydroxyphenyllactate + a reduced [NADPH-hemoprotein reductase] + dioxygen => rosmarinate + an oxidized [NADPH-hemoprotein reductase] + H2O (EC 1.14.14.-; RXN-7629)
   no enzyme is linked to this step in the database
13. L-tyrosine + 2-oxoglutarate <=> 3-(4-hydroxyphenyl)pyruvate + L-glutamate (EC 2.6.1.1, 2.6.1.57, 2.6.1.5, 2.6.1.27; TYROSINE-AMINOTRANSFERASE-RXN)
   enzyme: tyrosine aminotransferase, encoded by Solyc01g017610.1, Solyc01g017620.1, Solyc03g007070.3, Solyc03g120450.4, Solyc05g031600.3, Solyc07g053710.3, Solyc07g053720.3, Solyc10g007110.3, Solyc10g008200.4, Solyc12g088000.2
14. 3-(4-hydroxyphenyl)pyruvate + NAD(P)H + H+ => (R+)-3-(4-hydroxyphenyl)lactate + NAD(P)+ (EC 1.1.1.237; 1.1.1.222-RXN)
   enzyme: (R+)-3-(4-hydroxyphenyl)lactate:NADP+ oxidoreductase, encoded by Solyc03g120660.4, Solyc03g120670.3, Solyc03g120680.3, Solyc12g044250.2, Solyc12g044260.2

Genes (39): Solyc03g120660, Solyc03g120670, Solyc03g120680, Solyc12g044250, Solyc12g044260, Solyc00g500095, Solyc00g500353, Solyc03g042560, Solyc03g071870, Solyc03g078280, PAL2, Solyc09g007890, Solyc09g007900, PAL3, Solyc10g011920, Solyc10g011925, Solyc10g011930, Solyc10g086180, Solyc05g047530, Solyc06g150137, Solyc02g081360, Solyc02g081370, Solyc03g031870, Solyc03g097030, 4CL, Solyc04g024480, Solyc06g068650, Solyc07g008360, Solyc12g042460, Solyc01g017610, Solyc01g017620, Solyc03g007070, Solyc03g120450, Solyc05g031600, Solyc07g053710, Solyc07g053720, Solyc10g007110, Solyc10g008200, Solyc12g088000
